Menaquinone biosynthesis in Nakamurella multipartita DSM 44233

Genome GCF_000024365.1 (Actinomycetota); 8 of 12 orthologous groups present.

- MenF, Isochorismate synthase (COG1169; EC 5.4.4.2): NAMU_RS04840 (WP_217180752.1, 421 aa)
  chorismate = isochorismate
- MenD, 2-succinyl-5-enolpyruvyl-6-hydroxy-3-cyclohexene-1-carboxylate synthase (COG1165; EC 2.2.1.9): NAMU_RS04815 (WP_015746288.1, 552 aa)
  isochorismate + 2-oxoglutarate + H(+) = 5-enolpyruvoyl-6-hydroxy-2-succinyl-cyclohex-3-ene-1-carboxylate + CO2
- MenH, 2-succinyl-6-hydroxy-2,4-cyclohexadiene-1-carboxylate synthase (COG0596; EC 4.2.99.20): NAMU_RS00465 (WP_012814001.1, 328 aa), NAMU_RS01260 (WP_012814160.1, 258 aa), NAMU_RS02770 (WP_015745890.1, 299 aa), NAMU_RS03595 (WP_015746053.1, 270 aa), NAMU_RS05135 (WP_015746348.1, 301 aa), NAMU_RS05235 (WP_015746368.1, 274 aa), NAMU_RS05435 (WP_015746409.1, 389 aa), NAMU_RS05945 (WP_015746512.1, 400 aa), NAMU_RS06325 (WP_015746582.1, 290 aa), NAMU_RS06710 (WP_015746653.1, 293 aa), NAMU_RS07000 (WP_015746710.1, 298 aa), NAMU_RS07805 (WP_015746863.1, 281 aa), NAMU_RS08350 (WP_015746967.1, 300 aa), NAMU_RS10625 (WP_015747407.1, 363 aa), NAMU_RS11785 (WP_041368785.1, 356 aa), NAMU_RS11885 (WP_015747652.1, 351 aa), NAMU_RS11920 (WP_015747659.1, 363 aa), NAMU_RS13020 (WP_015747856.1, 302 aa), NAMU_RS13035 (WP_015747859.1, 263 aa), NAMU_RS14150 (WP_015748089.1, 265 aa), NAMU_RS14755 (WP_015748200.1, 322 aa), NAMU_RS15350 (WP_217180427.1, 244 aa), NAMU_RS16150 (WP_041369049.1, 555 aa), NAMU_RS16670 (WP_015748566.1, 287 aa), NAMU_RS16940 (WP_015748620.1, 417 aa), NAMU_RS17545 (WP_015748723.1, 524 aa), NAMU_RS20375 (WP_015749225.1, 288 aa), NAMU_RS21045 (WP_015749355.1, 875 aa), NAMU_RS22755 (WP_015749690.1, 260 aa), NAMU_RS23185 (WP_015749772.1, 333 aa), NAMU_RS23585 (WP_015749849.1, 285 aa), NAMU_RS24380 (WP_015749999.1, 312 aa), NAMU_RS25130 (WP_015750147.1, 297 aa), NAMU_RS26715 (WP_015750450.1, 290 aa), NAMU_RS26870 (WP_012814097.1, 314 aa), NAMU_RS28660 (WP_015749640.1, 740 aa), NAMU_RS30955 (WP_015747645.1, 383 aa)
  5-enolpyruvoyl-6-hydroxy-2-succinyl-cyclohex-3-ene-1-carboxylate = (1R,6R)-6-hydroxy-2-succinyl-cyclohexa-2,4-diene-1-carboxylate + pyruvate
- MenE/FadK, O-succinylbenzoic acid-CoA ligase (COG0318; EC 6.2.1.26): NAMU_RS00165 (WP_012813943.1, 541 aa), NAMU_RS04380 (WP_015746202.1, 543 aa), NAMU_RS04575 (WP_015746241.1, 649 aa), NAMU_RS04690 (WP_015746264.1, 434 aa), NAMU_RS19215 (WP_015749006.1, 497 aa), NAMU_RS21045 (WP_015749355.1, 875 aa), NAMU_RS22530 (WP_015749646.1, 563 aa), NAMU_RS23040 (WP_015749744.1, 371 aa), NAMU_RS23295 (WP_015749792.1, 506 aa), NAMU_RS24150 (WP_015749955.1, 549 aa), NAMU_RS24200 (WP_015749965.1, 521 aa), NAMU_RS28625 (WP_217180575.1, 519 aa)
  2-succinylbenzoate + ATP + CoA = 2-succinylbenzoyl-CoA + AMP + diphosphate
- MenB, 1,4-dihydroxy-2-naphthoyl-CoA synthase (COG0447; EC 4.1.3.36): NAMU_RS04395 (WP_015746205.1, 279 aa), NAMU_RS04695 (WP_015746265.1, 317 aa)
  2-succinylbenzoyl-CoA + H(+) = 1,4-dihydroxy-2-naphthoyl-CoA + H2O
- FadM, 1,4-dihydroxy-2-naphthoyl-CoA hydrolase (COG0824; EC 3.1.2.28): NAMU_RS09095 (WP_015747112.1, 150 aa)
  1,4-dihydroxy-2-naphthoyl-CoA + H2O = 1,4-dihydroxy-2-naphthoate + CoA + H(+)
- MenA, 1,4-dihydroxy-2-naphthoate polyprenyltransferase (COG1575; EC 2.5.1.74): NAMU_RS04680 (WP_015746262.1, 292 aa)
  an all-trans-polyprenyl diphosphate + 1,4-dihydroxy-2-naphthoate + H(+) = a 2-demethylmenaquinol + CO2 + diphosphate
- Add, 6-amino-6-deoxyfutalosine deaminase (COG1816; EC 3.5.4.40): NAMU_RS06595 (WP_015746630.1, 363 aa), NAMU_RS22810 (WP_015749701.1, 360 aa)
  6-amino-6-deoxyfutalosine + H2O + H(+) = futalosine + NH4(+)
Not found in this genome: MenC (COG1441), MqnA (COG1427), MtnN (COG0775), MqnD (COG2107)
